# Tp57577_TGAC_v2_gene33365 targets

Organism: Trifolium pratense
Source: PlantRegMap
Method: promoter motif matches that lie in conserved elements or pass the FunTFBS conservation filter

Targets with a functional binding site (FunTFBS) (2):
Tp57577_TGAC_v2_gene34042, Tp57577_TGAC_v2_gene35496

Targets with a motif in a conserved element (18):
Tp57577_TGAC_v2_gene38622 Tp57577_TGAC_v2_gene5048 Tp57577_TGAC_v2_gene11878 Tp57577_TGAC_v2_gene34330 Tp57577_TGAC_v2_gene15729 Tp57577_TGAC_v2_gene14263 Tp57577_TGAC_v2_gene5831 Tp57577_TGAC_v2_gene18843 Tp57577_TGAC_v2_gene24359 Tp57577_TGAC_v2_gene12310 Tp57577_TGAC_v2_gene6532 Tp57577_TGAC_v2_gene38352 Tp57577_TGAC_v2_gene24137 Tp57577_TGAC_v2_gene20073 Tp57577_TGAC_v2_gene18173 Tp57577_TGAC_v2_gene32791 Tp57577_TGAC_v2_gene38260 Tp57577_TGAC_v2_gene27329
